# Acarbose and validamycin biosynthesis - Erwinia pyrifoliae DSM 12163
KEGG pathway epr00525
Organism: Erwinia pyrifoliae DSM 12163 (Prokaryotes > Bacteria > Enterobacteria > Erwinia)
Derived from the reference map by orthology, which does not show that the pathway is active here.
Class: Metabolism > Biosynthesis of other secondary metabolites

## Reactions
D-Glucose 1-phosphate => dTDP-glucose. dTTP + D-Glucose 1-phosphate <=> Diphosphate + dTDP-glucose (R02328, EC 2.7.7.24). Catalysed by glucose-1-phosphate thymidylyltransferase: rmlA (EPYR_00199), rfbA (EPYR_01494).
dTDP-glucose => dTDP-4-oxo-6-deoxy-D-glucose. dTDP-glucose <=> dTDP-4-oxo-6-deoxy-D-glucose + H2O (R06513, EC 4.2.1.46). Catalysed by dTDP-glucose 4,6-dehydratase: rmlB (EPYR_00198), rfbB (EPYR_01493).
